Organism: Planotetraspora phitsanulokensis. Proteins placed by automatic annotation (unreviewed entries).

Sub-pathway: 2-amino-4-hydroxy-6-hydroxymethyl-7,8-dihydropteridine diphosphate from 7,8-dihydroneopterin triphosphate
Step 3 of 4: dihydroneopterin aldolase (EC 4.1.2.25). Genes: folB (Pph01_41830, A0A8J3UI21)
  7,8-dihydroneopterin = 6-hydroxymethyl-7,8-dihydropterin + glycolaldehyde [RHEA:10540]
Step 4 of 4: 2-amino-4-hydroxy-6-hydroxymethyldihydropteridine diphosphokinase (EC 2.7.6.3). Genes: Pph01_41820 (A0A8J3UAY4)
  6-hydroxymethyl-7,8-dihydropterin + ATP = (7,8-dihydropterin-6-yl)methyl diphosphate + AMP + H(+) [RHEA:11412]

Sub-pathway: 7,8-dihydrofolate from 2-amino-4-hydroxy-6-hydroxymethyl-7,8-dihydropteridine diphosphate and 4-aminobenzoate
Step 1 of 2: dihydropteroate synthase (EC 2.5.1.15). Genes: Pph01_41850 (A0A8J3U6Z9)
  (7,8-dihydropterin-6-yl)methyl diphosphate + 4-aminobenzoate = 7,8-dihydropteroate + diphosphate [RHEA:19949]

Not placed at a step:
Other members. Genes: Pph01_71400 (A0A8J3UCA2)

Pathway: tetrahydrofolate biosynthesis (cofactor biosynthesis) in Planotetraspora phitsanulokensis.
